A KEGG organism pathway
Organism: Guillardia theta (Eukaryotes > Protists > other Eukaryota > Cryptomonads)
Derived from the reference map by orthology, which does not show that the pathway is active here.

## Genes
* GUITHDRAFT_143524: hypothetical protein [K03470; EC 3.1.26.4]
* GUITHDRAFT_48118: hypothetical protein [K03470; EC 3.1.26.4]
* RPA1 (GUITHDRAFT_166372): replication protein A1, 70kDa [K07466]
* PCNA (GUITHDRAFT_144189): proliferating cell nuclear antigen [K04802]
* FEN1 (GUITHDRAFT_115483): flap endonuclease 1 [K04799; EC 3.1.-.-]
* POLA1 (GUITHDRAFT_78537): DNA polymerase alpha subunit one [K02320; EC 2.7.7.7]
* POLA2 (GUITHDRAFT_161043): DNA polymerase alpha subunit [K02321]
* POLA4 (GUITHDRAFT_78591): DNA primase small subunit [K02684; EC 2.7.7.102]
* POLD1 (GUITHDRAFT_157206): DNA polymerase delta catalytic subunit [K02327; EC 2.7.7.7]
* POLD1 (GUITHDRAFT_58952): DNA polymerase delta catalytic subunit [K02327; EC 2.7.7.7]
* POLD1 (GUITHDRAFT_61015): DNA polymerase delta catalytic subunit [K02327; EC 2.7.7.7]
* POLD2 (GUITHDRAFT_68747): DNA polymerase delta small subunit [K02328]
* POLD4 (GUITHDRAFT_84065): DNA polymerase delta subunit 4 [K03505]
* POLE1 (GUITHDRAFT_97375): DNA polymerase epsilon catalytic subunit [K02324; EC 2.7.7.7]
* POLE2 (GUITHDRAFT_78908): DNA polymerase epsilon subunit [K02325; EC 2.7.7.7]
* GUITHDRAFT_106949: hypothetical protein [K02326; EC 2.7.7.7]
* MCM2 (GUITHDRAFT_158236): minichromosome maintenance protein 2 [K02540; EC 5.6.2.3]
* GUITHDRAFT_51379: DNA replication licensing factor, MCM3 [K02541; EC 5.6.2.3]
* GUITHDRAFT_99903: DNA replication licensing factor, MCM4 [K02212; EC 5.6.2.3]
* MCM5 (GUITHDRAFT_157760): MCM5 DNA replication licensing minichromosome maintenance protein 5 [K02209; EC 5.6.2.3]
* MCM6 (GUITHDRAFT_74287): MCM6 DNA replication licensing minichromosome maintenance protein 6 [K02542; EC 5.6.2.3]
* MCM7 (GUITHDRAFT_162696): minichromosome maintenance protein 7 [K02210; EC 5.6.2.3]
* RPA2 (GUITHDRAFT_88915): replication protein A2, 32kDa [K10739]
* RPA3 (GUITHDRAFT_161471): replication protein A3, 14kDa [K10740]
* RFC1 (GUITHDRAFT_100231): replication factor

This pathway is DNA replication - Guillardia theta.
KEGG pathway gtt03030
Class: Genetic Information Processing > Replication and repair
